Organism: Gymnodinialimonas ceratoperidinii. Proteins placed by automatic annotation (unreviewed entries).

Member: phosphogluconate dehydratase (EC 4.2.1.12). Genes: edd (KYE46_11900, A0A8F6TTG4)
  6-phospho-D-gluconate = 2-dehydro-3-deoxy-6-phospho-D-gluconate + H2O [RHEA:17277]

Pathway: Entner-Doudoroff pathway (carbohydrate metabolism) in Gymnodinialimonas ceratoperidinii.
